Organism: Bos taurus
EC: 4.1.2.13
Copies in the complex: 4

## Reactions catalysed
Fructose 1,6-bisphosphate <=> Dihydroxyacetone phosphate + D-Glyceraldehyde 3-phosphate
Fructose 1-phosphate <=> Dihydroxyacetone phosphate + Glyceraldehyde
Fructose 1,6-bisphosphate => D-Glyceraldehyde 3-phosphate + Dihydroxyacetone phosphate

Enzyme or complex: Fructose-bisphosphate aldolase A (Fructose-bisphosphate aldolase B, ALDOB, UniProt Q3T0S5)